Alanine and Aspartate Metabolism in Streptobacillus hongkongensis DSM 26322
Subsystem of EMBL GEMs Streptobacillus hongkongensis DSM 26322, a genome-scale metabolic model of Streptobacillus hongkongensis DSM 26322. It holds 4 reactions and 3 genes.
The model file names no subsystems; reactions are grouped by the subsystem or pathway that their identifiers have in BiGG, VMH, KEGG or MetaCyc, so a group may be only a fragment of its pathway.

reaction | equation | compartment | EC | gene rule | PMID
ALAR: Alanine racemase | L-Alanine <-> D-Alanine | cytosol | 5.1.1.1 | WP_066895504.1 | -
ALATA_L: L-alanine transaminase | 2-Oxoglutarate + L-Alanine <-> L-Glutamate + Pyruvate | cytosol | 2.6.1.2 | WP_066895025.1 | -
ASPTA: Aspartate transaminase | 2-Oxoglutarate + L-Aspartate <-> L-Glutamate + Oxaloacetate | cytosol | 2.6.1.1 | WP_066895025.1 | -
ASNS2: Asparagine synthetase | L-Aspartate + ATP + Ammonium -> AMP + L-Asparagine + H+ + Diphosphate | cytosol | 6.3.1.1 | WP_066896950.1 | -